Organism: Brevibacillus fortis. Proteins placed by automatic annotation (unreviewed entries).

Sub-pathway: 2-oxobutanoate from L-threonine
Step 1 of 1: threonine ammonia-lyase (EC 4.3.1.19). Genes: ilvA (C7R93_08060, A0A2P7VEB4)
  L-threonine = 2-oxobutanoate + NH4(+) [RHEA:22108]

Sub-pathway: 2-oxobutanoate from pyruvate
Step 1 of 3: (R)-citramalate synthase (EC 2.3.3.21). Genes: C7R93_29630 (A0A2P7UEX6)
  pyruvate + acetyl-CoA + H2O = (3R)-citramalate + CoA + H(+) [RHEA:19045]

Sub-pathway: L-isoleucine from 2-oxobutanoate
Step 1 of 4: acetolactate synthase (EC 2.2.1.6). Genes: ilvB (C7R93_26280, A0A2P7UKS6), C7R93_26285 (A0A2P7ULC7)
  2 pyruvate + H(+) = (2S)-2-acetolactate + CO2 [RHEA:25249]
Step 2 of 4: ketol-acid reductoisomerase (NADP(+)) (EC 1.1.1.86); ketol-acid reductoisomerase [NAD(P)(+)] (EC 1.1.1.383). Genes: ilvC (C7R93_26290, A0A2P7UKS9)
  (2R)-2,3-dihydroxy-3-methylbutanoate + NADP(+) = (2S)-2-acetolactate + NADPH + H(+) [RHEA:22068]
  (2R,3R)-2,3-dihydroxy-3-methylpentanoate + NADP(+) = (S)-2-ethyl-2-hydroxy-3-oxobutanoate + NADPH + H(+) [RHEA:13493]
Step 3 of 4: dihydroxy-acid dehydratase (EC 4.2.1.9). Genes: ilvD (C7R93_06940, A0A2P7VF78)
  (2R)-2,3-dihydroxy-3-methylbutanoate = 3-methyl-2-oxobutanoate + H2O [RHEA:24809]
  (2R,3R)-2,3-dihydroxy-3-methylpentanoate = (S)-3-methyl-2-oxopentanoate + H2O [RHEA:27694]
Step 4 of 4: branched-chain-amino-acid transaminase (EC 2.6.1.42). Genes: C7R93_14755 (A0A2P7V604)
  L-valine + 2-oxoglutarate = 3-methyl-2-oxobutanoate + L-glutamate [RHEA:24813]
  L-leucine + 2-oxoglutarate = 4-methyl-2-oxopentanoate + L-glutamate [RHEA:18321]
  L-isoleucine + 2-oxoglutarate = (S)-3-methyl-2-oxopentanoate + L-glutamate [RHEA:24801]

Pathway: L-isoleucine biosynthesis (amino-acid biosynthesis) in Brevibacillus fortis.
